MapMan bin: Cell cycle organisation > organellar DNA replication > genome stability maintenance > recombinase (RecA)
Species: Zea mays
Database: MapMan bin assignment (PLAZA 5.0)
Identifier: 13.5.8.1
Parent bin: Cell cycle organisation > organellar DNA replication > genome stability maintenance

Genes assigned to this bin (4):
LOC100384162 LOC100282426 LOC100191367 LOC100276540
